Organism: Saccharopolyspora hirsuta. Proteins placed by automatic annotation (unreviewed entries).

Other members. Genes: shc (F1721_10890, A0A5M7BY25)

Pathway: hopanoid biosynthesis (secondary metabolite biosynthesis) in Saccharopolyspora hirsuta.
